Organism: Streptococcus criceti HS-6. Proteins placed by automatic annotation (unreviewed entries).

Sub-pathway: D-tagatose 6-phosphate from D-galactose 6-phosphate
Step 1 of 1: galactose-6-phosphate isomerase (EC 5.3.1.26). Genes: lacB (STRCR_1238, G5JMH6), lacA (STRCR_1237, G5JTY7)
  aldehydo-D-galactose 6-phosphate = keto-D-tagatose 6-phosphate [RHEA:13033]

Pathway: D-galactose 6-phosphate degradation (carbohydrate metabolism) in Streptococcus criceti HS-6.
